MapMan bin: Protein translocation > peroxisome > importomer translocation system > cargo-receptor system
Species: Carica papaya
Database: MapMan bin assignment (PLAZA 5.0)
Identifier: 23.4.1.1
Parent bin: Protein translocation > peroxisome > importomer translocation system
Child terms with annotated genes: Protein translocation > peroxisome > importomer translocation system > cargo-receptor system > component Pex5 (3); Protein translocation > peroxisome > importomer translocation system > cargo-receptor system > component Pex7 (1)

Protein translocation > peroxisome > importomer translocation system > cargo-receptor system > component Pex5 (3):
Cpa.g.sc12.49 Cpa.g.sc12.51 Cpa.g.sc12.52

Protein translocation > peroxisome > importomer translocation system > cargo-receptor system > component Pex7 (1):
- Cpa.g.sc7.74
